Glycosphingolipid biosynthesis - ganglio series - Numenius arquata (Eurasian curlew)
KEGG pathway narq00604
Organism: Numenius arquata (Eurasian curlew) (Eukaryotes > Animals > Birds > other Neoaves)
Projected from a reference pathway through KEGG orthologs, so not all of it need apply to this organism.
Only part of this genome's gene assignments is listed here.
Class: Metabolism > Glycan biosynthesis and metabolism

## Glycosphingolipid biosynthesis, ganglio series, LacCer => GT3 (module M00069, complete in this genome)
1) Lactosylceramide => GM3. CMP-N-acetylneuraminate + Lactosylceramide <=> CMP + GM3 (R05937, EC 2.4.3.9). Catalysed by lactosylceramide alpha-2,3-sialyltransferase (sialyltransferase 9): ST3GAL5 (141464666).
2) GM3 => GD3. CMP-N-acetylneuraminate + GM3 <=> CMP + GD3 (R05940, EC 2.4.3.8). Catalysed by alpha-N-acetylneuraminate alpha-2,8-sialyltransferase (sialyltransferase 8A): ST8SIA1 (141479584).
3) GD3 => GT3. CMP-N-acetylneuraminate + GD3 <=> CMP + GT3 (R05947, EC 2.4.3.8). Catalysed by alpha-N-acetyl-neuraminate alpha-2,8-sialyltransferase (sialyltransferase 8E): 141476647, ST8SIA5 (141477308); alpha-N-acetylneuraminate alpha-2,8-sialyltransferase (sialyltransferase 8A): ST8SIA1.

## Further reactions
* Asialo-GM1 => GM1b. CMP-N-acetylneuraminate + Asialo-GM1 <=> CMP + GM1b (R05957, EC 2.4.3.2). Catalysed by beta-galactoside alpha-2,3-sialyltransferase (sialyltransferase 4A): ST3GAL1 (141463055); beta-galactoside alpha-2,3-sialyltransferase (sialyltransferase 4B): ST3GAL2 (141467601).
* GM1b => GD1c. CMP-N-acetylneuraminate + GM1b <=> CMP + GD1c (R05958). Catalysed by alpha-N-acetyl-neuraminate alpha-2,8-sialyltransferase (sialyltransferase 8E): 141476647, ST8SIA5.
* GM1b => GD1a. CMP-N-acetylneuraminate + GM1b <=> CMP + GD1a (R05959, EC 2.4.3.7). Catalysed by N-acetylgalactosaminide alpha-2,6-sialyltransferase (sialyltransferase 7E): ST6GALNAC5 (141467652).
* GM1 => GD1a. CMP-N-acetylneuraminate + GM1 <=> CMP + GD1a (R05942, EC 2.4.3.2). Catalysed by beta-galactoside alpha-2,3-sialyltransferase (sialyltransferase 4A): ST3GAL1; beta-galactoside alpha-2,3-sialyltransferase (sialyltransferase 4B): ST3GAL2.
* GD1a => GT1a. CMP-N-acetylneuraminate + GD1a <=> CMP + GT1a (R05943, EC 2.4.3.-). Catalysed by alpha-N-acetyl-neuraminate alpha-2,8-sialyltransferase (sialyltransferase 8E): 141476647, ST8SIA5.
* GM1 => GM2. GM1 + H2O <=> GM2 + D-Galactose (R06010, EC 3.2.1.23). Catalysed by beta-galactosidase: GLB1 (141466902).
* GD1b => GT1b. CMP-N-acetylneuraminate + GD1b <=> CMP + GT1b (R05949, EC 2.4.3.2). Catalysed by beta-galactoside alpha-2,3-sialyltransferase (sialyltransferase 4A): ST3GAL1; beta-galactoside alpha-2,3-sialyltransferase (sialyltransferase 4B): ST3GAL2.
* GT1b => GQ1b. CMP-N-acetylneuraminate + GT1b <=> CMP + GQ1b (R05950, EC 2.4.99.-). Catalysed by alpha-N-acetyl-neuraminate alpha-2,8-sialyltransferase (sialyltransferase 8E): 141476647, ST8SIA5.

## Other genes on the map
* SLC33A1 (141468427): MFS transporter, PAT family, solute carrier family 33 (acetyl-CoA transportor), member 1 [K03372; EC 2.3.1.-]

## Modules complete in this genome
* Glycosphingolipid biosynthesis, ganglio series, LacCer => GT3 (M00069)
